# alpha-Linolenic acid metabolism - Agromyces badenianii
KEGG pathway agm00592
Organism: Agromyces badenianii (Prokaryotes > Bacteria > Actinomycetota > Agromyces)
Derived from the reference map by orthology, which does not show that the pathway is active here.
Only part of this genome's gene assignments is listed here.
Class: Metabolism > Lipid metabolism

Reactions
OPC8-CoA => trans-2-Enoyl-OPC8-CoA. OPC8-CoA + FAD <=> trans-2-Enoyl-OPC8-CoA + FADH2 (R07888, EC 1.3.3.6). Catalysed by acyl-CoA oxidase: DCE93_12225.
3-Oxo-OPC8-CoA => OPC6-CoA. OPC6-CoA + Acetyl-CoA <=> CoA + 3-Oxo-OPC8-CoA (R07891, EC 2.3.1.16). Catalysed by acetyl-CoA acyltransferase: DCE93_08390, DCE93_10180.
OPC6-CoA => trans-2-Enoyl-OPC6-CoA. OPC6-CoA + FAD <=> trans-2-Enoyl-OPC6-CoA + FADH2 (R07892, EC 1.3.3.6). Catalysed by acyl-CoA oxidase: DCE93_12225.
3-Oxo-OPC6-CoA => OPC4-CoA. OPC4-CoA + Acetyl-CoA <=> CoA + 3-Oxo-OPC6-CoA (R07895, EC 2.3.1.16). Catalysed by acetyl-CoA acyltransferase: DCE93_08390, DCE93_10180.
OPC4-CoA => trans-2-Enoyl-OPC4-CoA. OPC4-CoA + FAD <=> trans-2-Enoyl-OPC4-CoA + FADH2 (R07896, EC 1.3.3.6). Catalysed by acyl-CoA oxidase: DCE93_12225.
3-Oxo-OPC4-CoA => (+)-7-Isojasmonic acid CoA. (+)-7-Isojasmonic acid CoA + Acetyl-CoA <=> CoA + 3-Oxo-OPC4-CoA (R07899, EC 2.3.1.16). Catalysed by acetyl-CoA acyltransferase: DCE93_08390, DCE93_10180.
